Organism: Corynebacterium sphenisci DSM 44792. Proteins placed by automatic annotation (unreviewed entries).

Other members. Genes: CSPHI_02865 (A0A1L7CWJ0)

Pathway: methylamine degradation (one-carbon metabolism) in Corynebacterium sphenisci DSM 44792.
